EMBL GEMs Devosia crocina IPL20: Nucleotides and nucleic acids
Organism: Devosia crocina IPL20
7 reactions and 6 genes.
The model file names no subsystems; reactions are grouped by the subsystem or pathway that their identifiers have in BiGG, VMH, KEGG or MetaCyc, so a group may be only a fragment of its pathway.

reaction | equation | compartment | EC | gene rule | PMID
3NUCLE1: 3  nucleotidase  3  AMP | H2O + 3'-AMP => Adenosine + Phosphate | cytosol | 3.1.3.6 | WP_092421393.1 | -
3NUCLE2: 3  nucleotidase  3  UMP | H2O + 3'-UMP => Phosphate + Uridine | cytosol | 3.1.3.6 | WP_092421393.1 | -
3NUCLE3: 3  nucleotidase  3  cMP | H2O + 3'-cmp => Cytidine + Phosphate | cytosol | 3.1.3.6 | WP_092421393.1 | -
3NUCLE4: 3  nucleotidase  guanosine 3  phosphate | H2O + 3'-GMP => Guanosine + Phosphate | cytosol | 3.1.3.6 | WP_092421393.1 | -
PRFGS_1: Phosphoribosylformylglycinamidine synthase | ATP + N2-Formyl-N1-(5-phospho-D-ribosyl)glycinamide + L-Glutamine + H2O => ADP + 2-(Formamido)-N1-(5-phospho-D-ribosyl)acetamidine + L-Glutamate + 2 H+ + Phosphate | cytosol | 6.3.5.3 | WP_092422124.1 and WP_092422130.1 and WP_092422136.1 | -
PRAIS_1: Phosphoribosylaminoimidazole synthetase | ATP + 2-(Formamido)-N1-(5-phospho-D-ribosyl)acetamidine => ADP + 5-amino-1-(5-phospho-D-ribosyl)imidazole + H+ + Phosphate | cytosol | 6.3.3.1 | WP_092422922.1 | -
URIC: Uricase | 2 H2O + O2 + Urate => Allantoin + CO2 + Hydrogen peroxide | cytosol | 1.7.3.3 | WP_092421141.1 | -